APOL6: predicted functional interactions
Reactome functional interaction network. Organism: Homo sapiens.

- APOL6 has a predicted functional interaction (classifier score) with APOL3 (0.89).